L-lysine degradation via saccharopine pathway in Legionella nautarum

Class: Amino-acid degradation. Proteins placed by automatic annotation (unreviewed entries).

Sub-pathway: glutaryl-CoA from L-lysine
Step 6 of 6: dihydrolipoyllysine-residue succinyltransferase (EC 2.3.1.61). Genes: sucB (Lnau_2796, A0A0W0WLE2)
  N(6)-[(R)-dihydrolipoyl]-L-lysyl-[protein] + succinyl-CoA = N(6)-[(R)-S(8)-succinyldihydrolipoyl]-L-lysyl-[protein] + CoA [RHEA:15213]
